Organism: Gossypium hirsutum
Source: MapMan bin assignment (PLAZA 5.0)

Genes assigned to this bin (7):
Gohir.A05G034100, Gohir.A06G076700, Gohir.A07G019000, Gohir.A13G190500, Gohir.D05G035500, Gohir.D06G075700, Gohir.D07G018800

MapMan bin: External stimuli response > pathogen > effector-triggered immunity (ETI) network > RIN4-RPM1 immune signalling > RIN4-protein kinase (RIPK)
Identifier: 26.9.2.2.3
Parent bin: External stimuli response > pathogen > effector-triggered immunity (ETI) network > RIN4-RPM1 immune signalling
